AGORA2 Shewanella halifaxensis HAW EB4: Glutamate metabolism
Organism: Shewanella halifaxensis HAW EB4
11 reactions and 14 genes.

reaction | equation | compartment | EC | gene rule | PMID
glutamate racemase | D-Glutamate ⇌ L-glutamate | cytosol | 5.1.1.3 | Shewanella_halifaxensis_HAW_EB4__.RAST.CDS.4434 | -
4-aminobutyrate transaminase | 4-Aminobutanoate + 2-Oxoglutarate ⇌ L-glutamate + Succinic semialdehyde | cytosol | 2.6.1.19 | Shewanella_halifaxensis_HAW_EB4__.RAST.CDS.1079 | -
L-Alanine Transaminase | 2-Oxoglutarate + L-alanine ⇌ L-glutamate + Pyruvate | cytosol | 2.6.1.2 | - | -
Glutamine Synthetase | ATP + L-glutamate + Ammonium → ADP + L-glutamine + H+ + phosphate | cytosol | 6.3.1.2 | Shewanella_halifaxensis_HAW_EB4__.RAST.CDS.380 | -
glutaminase | L-glutamine + H2O → L-glutamate + Ammonium | cytosol | 1.4.1.13, 1.4.7.1, 3.5.1.2, 3.5.1.38, 4.3.3.6, 6.3.4.2, 6.3.5.2, 6.3.5.4, 6.3.5.5 | Shewanella_halifaxensis_HAW_EB4__.RAST.CDS.1239 or Shewanella_halifaxensis_HAW_EB4__.RAST.CDS.2898 | -
Glutamate Decarboxylase | L-glutamate + H+ → 4-Aminobutanoate + CO2 | cytosol | 4.1.1.15 | Shewanella_halifaxensis_HAW_EB4__.RAST.CDS.3252 or Shewanella_halifaxensis_HAW_EB4__.RAST.CDS.2994 | -
glutamate dehydrogenase (NAD) | L-glutamate + H2O + NAD+ → 2-Oxoglutarate + H+ + NADH + Ammonium | cytosol | 1.4.1.4 | Shewanella_halifaxensis_HAW_EB4__.RAST.CDS.2518 | -
glutamate dehydrogenase (NADP) | L-glutamate + H2O + NADP+ ⇌ 2-Oxoglutarate + H+ + NADPH + Ammonium | cytosol | 1.4.1.4 | Shewanella_halifaxensis_HAW_EB4__.RAST.CDS.636 | -
L-Glutamate:NADP+ oxidoreductase (transaminating) | 2 L-glutamate + NADP+ ⇌ 2-Oxoglutarate + L-glutamine + H+ + NADPH | cytosol | 1.4.1.13 | (Shewanella_halifaxensis_HAW_EB4__.RAST.CDS.3527 or Shewanella_halifaxensis_HAW_EB4__.RAST.CDS.1141) and (Shewanella_halifaxensis_HAW_EB4__.RAST.CDS.687 or Shewanella_halifaxensis_HAW_EB4__.RAST.CDS.1140) | -
1-pyrroline-5-carboxylate dehydrogenase | 1-Pyrroline-5-carboxylate + 2 H2O + NAD+ → L-glutamate + H+ + NADH | cytosol | 1.5.1.12 | Shewanella_halifaxensis_HAW_EB4__.RAST.CDS.3836 | -
1-pyrroline-5-carboxylate dehydrogenase | L-Glutamate 5-semialdehyde + H2O + NAD+ → L-glutamate + 2 H+ + NADH | cytosol | 1.5.1.12 | Shewanella_halifaxensis_HAW_EB4__.RAST.CDS.3836 | -

Genes: Shewanella_halifaxensis_HAW_EB4__.RAST.CDS.1079, Shewanella_halifaxensis_HAW_EB4__.RAST.CDS.380, Shewanella_halifaxensis_HAW_EB4__.RAST.CDS.3252, Shewanella_halifaxensis_HAW_EB4__.RAST.CDS.2994, Shewanella_halifaxensis_HAW_EB4__.RAST.CDS.2518, Shewanella_halifaxensis_HAW_EB4__.RAST.CDS.636, Shewanella_halifaxensis_HAW_EB4__.RAST.CDS.1239, Shewanella_halifaxensis_HAW_EB4__.RAST.CDS.2898, Shewanella_halifaxensis_HAW_EB4__.RAST.CDS.3527, Shewanella_halifaxensis_HAW_EB4__.RAST.CDS.1141, Shewanella_halifaxensis_HAW_EB4__.RAST.CDS.687, Shewanella_halifaxensis_HAW_EB4__.RAST.CDS.1140, Shewanella_halifaxensis_HAW_EB4__.RAST.CDS.4434, Shewanella_halifaxensis_HAW_EB4__.RAST.CDS.3836